Protoporphyrin-IX biosynthesis in Clostridium sartagoforme AAU1

Class: Porphyrin-containing compound metabolism. Proteins placed by automatic annotation (unreviewed entries).

Sub-pathway: 5-aminolevulinate from L-glutamyl-tRNA(Glu)
Step 1 of 2: glutamyl-tRNA reductase (EC 1.2.1.70). Genes: hemA (A500_15220, R9BV39)
  (S)-4-amino-5-oxopentanoate + tRNA(Glu) + NADP(+) = L-glutamyl-tRNA(Glu) + NADPH + H(+) [RHEA:12344]
Step 2 of 2: glutamate-1-semialdehyde 2,1-aminomutase (EC 5.4.3.8). Genes: hemL (A500_15190, R9BV06)
  (S)-4-amino-5-oxopentanoate = 5-aminolevulinate [RHEA:14265]

Sub-pathway: coproporphyrinogen-III from 5-aminolevulinate
Step 1 of 4: porphobilinogen synthase (EC 4.2.1.24). Genes: A500_15195 (R9BUS9)
  2 5-aminolevulinate = porphobilinogen + 2 H2O + H(+) [RHEA:24064]
